Galactose metabolism in Allobosea caraganae

Class: Carbohydrate metabolism. Proteins placed by automatic annotation (unreviewed entries).

Member: UDP-glucose 4-epimerase (EC 5.1.3.2). Genes: galE (DWE98_06440, A0A370LAH3)
  UDP-alpha-D-glucose = UDP-alpha-D-galactose [RHEA:22168]
